Regulation of seed size

Organism: Papaver somniferum
Source: Plant Reactome R-PSO-9035605

Inferred computationally, by protein orthology, from the curated rice pathway; names of forms and residue numbers follow that pathway's proteins.

Parent pathway: Seed development
Child pathways:
- Brassinosteroid signaling
- Auxin signalling

Steps (the source gives no order; links and order are inferred where one step's product is used by another):

Step 1. Localization of GRF4
Equation: Homologues of GRF4 [cytosol] → Homologues of GRF4 [nucleoplasm]
Where:
  Homologues of GRF4 = any of LOC113302642, LOC113297570, LOC113322341
Leads to: step 2

Step 2. GRF4 and GIF1 (Transcription factor:coactivator) complex formation
Equation: Homologues of GRF4 + Homologues of GIF1 → GRF4:GIF1
Compartment: nucleoplasm
Where:
  Homologues of GIF1 = any of LOC113349967, LOC113315095
  GRF4:GIF1 = complex of Homologues of GRF4, Homologues of GIF1

Step 3. Localization of SPL13
Equation: Homologues of SPL13 [cytosol] → Homologues of SPL13 [nucleoplasm]
Where:
  Homologues of SPL13 = any of LOC113318740, LOC113348804

Step 4. Localization of SPL14
Equation: Homologues of IPA1 (SPL14) [cytosol] → Homologues of IPA1 (SPL14) [nucleoplasm]
Where:
  Homologues of IPA1 (SPL14) = any of LOC113320722, LOC113314015

Step 5. Localization of GRF6
Equation: Homologues of GRF6 [cytosol] → Homologues of GRF6 [nucleoplasm]
Where:
  Homologues of GRF6 = any of LOC113283531, LOC113356715

Participating genes (sub-pathways included) (103): C5167_006382, C5167_044214, C5167_045170, LOC113271585, LOC113274836, LOC113275483, LOC113275540, LOC113276104, LOC113277189, LOC113279496, LOC113281163, LOC113281353, LOC113281563, LOC113281656, LOC113281985, LOC113282072, LOC113282135, LOC113283531, LOC113287243, LOC113287256, LOC113288948, LOC113289433, LOC113289557, LOC113289803, LOC113290113, LOC113290973, LOC113294733, LOC113294999, LOC113295925, LOC113296949, LOC113297004, LOC113297013, LOC113297360, LOC113297570, LOC113297595, LOC113298159, LOC113298600, LOC113299639, LOC113299684, LOC113300529, LOC113301790, LOC113302108, LOC113302189, LOC113302642, LOC113303234, LOC113303482, LOC113303543, LOC113308742, LOC113309799, LOC113310163, LOC113310429, LOC113310624, LOC113310984, LOC113314015, LOC113314288, LOC113315095, LOC113317500, LOC113317801, LOC113318007, LOC113318143, LOC113318441, LOC113318740, LOC113320722, LOC113321307, LOC113321352, LOC113322211, LOC113322341, LOC113322535, LOC113322708, LOC113323050, LOC113323658, LOC113346782, LOC113347303, LOC113347965, LOC113348136, LOC113348412, LOC113348502, LOC113348775, LOC113348804, LOC113348957, LOC113349131, LOC113349231, LOC113349395, LOC113349586, LOC113349680, LOC113349688, LOC113349764, LOC113349901, LOC113349903, LOC113349967, LOC113353015, LOC113353643, LOC113355412, LOC113356049, LOC113356715, LOC113356982, LOC113357078, LOC113357440, LOC113357536, LOC113357568, LOC113357651, LOC113362761, LOC113362800